Organism: Setaria viridis
Source: PlantRegMap
Method: promoter scan with the factor's binding motif, no further support

Genes with the motif in their promoter (320):
Sevir.1G012700, Sevir.1G029400, Sevir.1G032600, Sevir.1G034700, Sevir.1G043100, Sevir.1G062500, Sevir.1G079900, Sevir.1G123800, Sevir.1G141200, Sevir.1G144700, Sevir.1G170200, Sevir.1G172800, Sevir.1G184300, Sevir.1G187100, Sevir.1G223000, Sevir.1G230600, Sevir.1G239300, Sevir.1G246400, Sevir.1G268900, Sevir.1G269700, Sevir.1G274900, Sevir.1G280900, Sevir.1G282600, Sevir.1G294400, Sevir.1G308500,
Sevir.1G310100, Sevir.1G315700, Sevir.1G325300, Sevir.1G333000, Sevir.2G010100, Sevir.2G044000, Sevir.2G053000, Sevir.2G075100, Sevir.2G080100, Sevir.2G098100, Sevir.2G129500, Sevir.2G146000, Sevir.2G170600, Sevir.2G172000, Sevir.2G195000, Sevir.2G201900, Sevir.2G218100, Sevir.2G248400, Sevir.2G253100, Sevir.2G254100, Sevir.2G265000, Sevir.2G265300, Sevir.2G269800, Sevir.2G271200, Sevir.2G281800,
Sevir.2G295600, Sevir.2G312500, Sevir.2G316800, Sevir.2G352900, Sevir.2G374800, Sevir.2G388800, Sevir.2G390000, Sevir.2G401100, Sevir.2G409500, Sevir.2G412700, Sevir.2G434100, Sevir.2G442400, Sevir.3G007400, Sevir.3G034100, Sevir.3G045700, Sevir.3G045800, Sevir.3G069300, Sevir.3G087400, Sevir.3G093400, Sevir.3G093600, Sevir.3G102400, Sevir.3G109300, Sevir.3G169600, Sevir.3G178000, Sevir.3G190400,
Sevir.3G190500, Sevir.3G195300, Sevir.3G198300, Sevir.3G206500, Sevir.3G242100, Sevir.3G260700, Sevir.3G264000, Sevir.3G283900, Sevir.3G292600, Sevir.3G301000, Sevir.3G302600, Sevir.3G317900, Sevir.3G351900, Sevir.3G355900, Sevir.3G364200, Sevir.3G382900, Sevir.3G403300, Sevir.4G001000, Sevir.4G022400, Sevir.4G034300, Sevir.4G035700, Sevir.4G042400, Sevir.4G063200, Sevir.4G071200, Sevir.4G080800,
Sevir.4G085600, Sevir.4G096400, Sevir.4G097200, Sevir.4G118200, Sevir.4G120900, Sevir.4G122500, Sevir.4G144300, Sevir.4G146900, Sevir.4G158500, Sevir.4G175900, Sevir.4G178300, Sevir.4G190000, Sevir.4G216800, Sevir.4G236100, Sevir.4G236900, Sevir.4G252700, Sevir.4G256000, Sevir.4G268900, Sevir.4G269000, Sevir.4G274100, Sevir.4G277400, Sevir.4G300600, Sevir.5G001600, Sevir.5G004000, Sevir.5G016600,
Sevir.5G019100, Sevir.5G037100, Sevir.5G080800, Sevir.5G104000, Sevir.5G105000, Sevir.5G106800, Sevir.5G113400, Sevir.5G119200, Sevir.5G120500, Sevir.5G128700, Sevir.5G135300, Sevir.5G138900, Sevir.5G172700, Sevir.5G172900, Sevir.5G177600, Sevir.5G187600, Sevir.5G192200, Sevir.5G195800, Sevir.5G211700, Sevir.5G221800, Sevir.5G222800, Sevir.5G223800, Sevir.5G248100, Sevir.5G253300, Sevir.5G266000,
Sevir.5G266500, Sevir.5G268400, Sevir.5G293600, Sevir.5G301400, Sevir.5G301600, Sevir.5G307000, Sevir.5G308300, Sevir.5G313500, Sevir.5G325700, Sevir.5G325800, Sevir.5G346100, Sevir.5G347800, Sevir.5G380300, Sevir.5G381100, Sevir.5G384400, Sevir.5G386000, Sevir.5G386300, Sevir.5G399800, Sevir.5G404800, Sevir.5G427300, Sevir.5G440800, Sevir.5G445500, Sevir.6G008900, Sevir.6G010300, Sevir.6G016600,
Sevir.6G023600, Sevir.6G036700, Sevir.6G058900, Sevir.6G078200, Sevir.6G080800, Sevir.6G102200, Sevir.6G114600, Sevir.6G116000, Sevir.6G121000, Sevir.6G158700, Sevir.6G159500, Sevir.6G189400, Sevir.6G191100, Sevir.6G195900, Sevir.6G196000, Sevir.6G202700, Sevir.6G225900, Sevir.6G244500, Sevir.6G251200, Sevir.6G254000, Sevir.7G003300, Sevir.7G005100, Sevir.7G012100, Sevir.7G041700, Sevir.7G050400,
Sevir.7G051000, Sevir.7G051100, Sevir.7G064900, Sevir.7G084400, Sevir.7G108800, Sevir.7G114100, Sevir.7G114400, Sevir.7G115900, Sevir.7G116000, Sevir.7G124300, Sevir.7G124400, Sevir.7G124700, Sevir.7G150300, Sevir.7G150400, Sevir.7G151900, Sevir.7G152000, Sevir.7G163700, Sevir.7G165000, Sevir.7G173600, Sevir.7G174100, Sevir.7G179600, Sevir.7G195200, Sevir.7G200300, Sevir.7G205800, Sevir.7G219100,
Sevir.7G222800, Sevir.7G235500, Sevir.7G255500, Sevir.7G261000, Sevir.7G277900, Sevir.7G296100, Sevir.7G299800, Sevir.7G305100, Sevir.7G317700, Sevir.7G321400, Sevir.8G007100, Sevir.8G042800, Sevir.8G043300, Sevir.8G057200, Sevir.8G059000, Sevir.8G063700, Sevir.8G069100, Sevir.8G070700, Sevir.8G073600, Sevir.8G080400, Sevir.8G094100, Sevir.8G108200, Sevir.8G165400, Sevir.8G167400, Sevir.8G177600,
Sevir.8G182300, Sevir.8G191600, Sevir.8G232600, Sevir.8G232700, Sevir.8G232900, Sevir.8G238500, Sevir.8G252000, Sevir.9G006400, Sevir.9G046500, Sevir.9G060400, Sevir.9G072000, Sevir.9G072600, Sevir.9G076200, Sevir.9G079000, Sevir.9G080600, Sevir.9G096100, Sevir.9G101500, Sevir.9G115900, Sevir.9G116800, Sevir.9G121100, Sevir.9G121200, Sevir.9G131900, Sevir.9G135000, Sevir.9G135500, Sevir.9G169700,
Sevir.9G177900, Sevir.9G194300, Sevir.9G195800, Sevir.9G200100, Sevir.9G201800, Sevir.9G251300, Sevir.9G258200, Sevir.9G269400, Sevir.9G271500, Sevir.9G273700, Sevir.9G283800, Sevir.9G284600, Sevir.9G295200, Sevir.9G295300, Sevir.9G306400, Sevir.9G330200, Sevir.9G331800, Sevir.9G352400, Sevir.9G363400, Sevir.9G367300, Sevir.9G369400, Sevir.9G373700, Sevir.9G381600, Sevir.9G396600, Sevir.9G406600,
Sevir.9G407900, Sevir.9G421800, Sevir.9G432000, Sevir.9G436500, Sevir.9G437100, Sevir.9G464800, Sevir.9G469100, Sevir.9G469200, Sevir.9G475100, Sevir.9G487500, Sevir.9G508400, Sevir.9G520900, Sevir.9G528300, Sevir.9G549900, Sevir.9G553600, Sevir.9G559300, Sevir.9G568500, Sevir.9G576500, Sevir.9G583300, Sevir.J011200

Regulon: Sevir.7G064400 targets
